One subsystem of EMBL GEMs Porphyromonas circumdentaria ATCC 51356, a genome-scale metabolic model of Porphyromonas circumdentaria ATCC 51356: 22 reactions and 21 genes.
The model file names no subsystems; reactions are grouped by the subsystem or pathway that their identifiers have in BiGG, VMH, KEGG or MetaCyc, so a group may be only a fragment of its pathway.

1. Adenylosuccinate synthase, EC 6.3.4.4
   L-Aspartate + GTP + IMP → N6-(1,2-Dicarboxyethyl)-AMP + GDP + 2 H+ + Phosphate  (cytosol)
   Genes: WP_078736233.1

2. Adenylsuccinate lyase, EC 4.3.2.2
   N6-(1,2-Dicarboxyethyl)-AMP ⇌ AMP + Fumarate  (cytosol)
   Genes: WP_078737051.1

3. Adenylosuccinate lyase, EC 4.3.2.2
   (S)-2-[5-Amino-1-(5-phospho-D-ribosyl)imidazole-4-carboxamido]succinate ⇌ 5-Amino-1-(5-Phospho-D-ribosyl)imidazole-4-carboxamide + Fumarate  (cytosol)
   Genes: WP_078737051.1

4. Phosphoribosylaminoimidazolecarboxamide formyltransferase, EC 2.1.2.3
   10-Formyltetrahydrofolate + 5-Amino-1-(5-Phospho-D-ribosyl)imidazole-4-carboxamide ⇌ 5-Formamido-1-(5-phospho-D-ribosyl)imidazole-4-carboxamide + 5,6,7,8-Tetrahydrofolate  (cytosol)
   Genes: WP_078737023.1

5. IMP cyclohydrolase, EC 3.5.4.10
   H2O + IMP ⇌ 5-Formamido-1-(5-phospho-D-ribosyl)imidazole-4-carboxamide  (cytosol)
   Genes: WP_078737023.1

6. Phosphoribosylglycinamide formyltransferase, EC 2.1.2.2
   10-Formyltetrahydrofolate + N1-(5-Phospho-D-ribosyl)glycinamide ⇌ N2-Formyl-N1-(5-phospho-D-ribosyl)glycinamide + H+ + 5,6,7,8-Tetrahydrofolate  (cytosol)
   Genes: WP_078736772.1

7. Phosphoribosylformylglycinamidine synthase, EC 6.3.5.3
   ATP + N2-Formyl-N1-(5-phospho-D-ribosyl)glycinamide + L-Glutamine + H2O → ADP + 2-(Formamido)-N1-(5-phospho-D-ribosyl)acetamidine + L-Glutamate + H+ + Phosphate  (cytosol)
   Genes: WP_078737546.1

8. Phosphoribosylaminoimidazole synthase, EC 6.3.3.1
   ATP + 2-(Formamido)-N1-(5-phospho-D-ribosyl)acetamidine → ADP + 5-amino-1-(5-phospho-D-ribosyl)imidazole + 2 H+ + Phosphate  (cytosol)
   Genes: WP_078737004.1

9. Aspartate carbamoyltransferase, EC 2.1.3.2
   L-Aspartate + Carbamoyl phosphate → N-Carbamoyl-L-aspartate + H+ + Phosphate  (cytosol)
   Genes: WP_078736223.1 or WP_078736599.1 or (WP_078736599.1 and WP_078736600.1)

10. Dihydroorotase, EC 3.5.2.3
   (S)-Dihydroorotate + H2O ⇌ N-Carbamoyl-L-aspartate + H+  (cytosol)
   Genes: WP_078736077.1 or WP_078736223.1

11. CTP synthase (glutamine), EC 6.3.4.2
   ATP + L-Glutamine + H2O + UTP → ADP + CTP + L-Glutamate + 2 H+ + Phosphate  (cytosol)
   Genes: WP_078736227.1

12. Dihydroorotic acid (menaquinone-8)
   (S)-Dihydroorotate + Menaquinone 8 → Menaquinol 8 + Orotate  (cytosol)
   Genes: WP_078736359.1 and WP_078736360.1

13. Orotate phosphoribosyltransferase, EC 2.4.2.10
   Orotidine 5'-phosphate + Diphosphate ⇌ Orotate + 5-Phospho-alpha-D-ribose 1-diphosphate  (cytosol)
   Genes: WP_078736260.1

14. Glutamine phosphoribosyldiphosphate amidotransferase, EC 2.4.2.14
   L-Glutamine + H2O + 5-Phospho-alpha-D-ribose 1-diphosphate → L-Glutamate + Diphosphate + 5-Phospho-beta-D-ribosylamine  (cytosol)
   Genes: WP_078736225.1

15. Phosphoribosylglycinamide synthase, EC 6.3.4.13
   ATP + Glycine + 5-Phospho-beta-D-ribosylamine ⇌ ADP + N1-(5-Phospho-D-ribosyl)glycinamide + H+ + Phosphate  (cytosol)
   Genes: WP_078737122.1

16. Dihydoorotic acid dehydrogenase  irreversible, EC 1.3.99.11
   (S)-Dihydroorotate + O2 → Hydrogen peroxide + Orotate  (cytosol)
   Genes: WP_078736359.1 and WP_078736360.1

17. IMP dehydrogenase, EC 1.1.1.205
   H2O + IMP + Nicotinamide adenine dinucleotide → H+ + Nicotinamide adenine dinucleotide - reduced + Xanthosine 5'-phosphate  (cytosol)
   Genes: WP_078736379.1

18. GMP synthase, EC 6.3.5.2
   ATP + Ammonium + Xanthosine 5'-phosphate → AMP + GMP + 2 H+ + Diphosphate  (cytosol)
   Genes: WP_078737412.1

19. Guanylate kinase  GMPdATP, EC 2.7.4.8
   DATP + GMP ⇌ DADP + GDP  (cytosol)
   Genes: WP_078736699.1

20. GMP synthase, EC 6.3.5.2
   ATP + L-Glutamine + H2O + Xanthosine 5'-phosphate → AMP + L-Glutamate + GMP + 2 H+ + Diphosphate  (cytosol)
   Genes: WP_078737412.1

21. Orotidine-5'-phosphate decarboxylase, EC 4.1.1.23
   H+ + Orotidine 5'-phosphate → CO2 + UMP  (cytosol)
   Genes: WP_078737006.1

22. Phosphoribosylaminoimidazolesuccinocarboxamide synthase, EC 6.3.2.6
   5-amino-1-(5-phospho-D-ribosyl)imidazole-4-carboxylate + L-Aspartate + ATP → (S)-2-[5-Amino-1-(5-phospho-D-ribosyl)imidazole-4-carboxamido]succinate + ADP + H+ + Phosphate  (cytosol)
   Genes: WP_078737289.1

Subsystem: Purine and Pyrimidine Biosynthesis